A KEGG organism pathway
Organism: Amycolatopsis acidiphila (Prokaryotes > Bacteria > Actinomycetota > Amycolatopsis)
Genes are placed on KEGG's reference pathway by orthology. The organism may not use every step.

[Reactions]
- Phthalate => cis-4,5-Dihydroxycyclohexa-1(6),2-diene-1,2-dicarboxylate. Phthalate + Oxygen + NADH + H+ <=> cis-4,5-Dihydroxycyclohexa-1(6),2-diene-1,2-dicarboxylate + NAD+ (R03630, EC 1.14.12.7). Catalysed by phthalate 4,5-dioxygenase: LWP59_23325, LWP59_25695.
- 4,5-Dihydroxyphthalate => 3,4-Dihydroxybenzoate. 4,5-Dihydroxyphthalate <=> 3,4-Dihydroxybenzoate + CO2 (R01635, EC 4.1.1.55). Catalysed by 4,5-dihydroxyphthalate decarboxylase: LWP59_07660.
- 3,4-Dihydroxyphthalate => 3,4-Dihydroxybenzoate. 3,4-Dihydroxyphthalate <=> 3,4-Dihydroxybenzoate + CO2 (R01634, EC 4.1.1.69). Catalysed by 3,4-dihydroxyphthalate decarboxylase: LWP59_07655, LWP59_26420, LWP59_34960, LWP59_37935.
- 3,4-Dihydroxybenzoate => 3-Carboxy-cis,cis-muconate. 3,4-Dihydroxybenzoate + Oxygen <=> 3-Carboxy-cis,cis-muconate (R01631, EC 1.13.11.3). Catalysed by protocatechuate 3,4-dioxygenase, alpha subunit: pcaG (LWP59_31545); protocatechuate 3,4-dioxygenase, beta subunit: pcaH (LWP59_31550).
- 3,4-Dihydroxybenzoate => 4-Carboxy-2-hydroxymuconate semialdehyde. 3,4-Dihydroxybenzoate + Oxygen <=> 4-Carboxy-2-hydroxymuconate semialdehyde (R01632, EC 1.13.11.8). Catalysed by protocatechuate 4,5-dioxygenase, alpha chain: LWP59_22710; protocatechuate 4,5-dioxygenase, beta chain: LWP59_22705.
- 4-Hydroxyphthalate => 3-Hydroxybenzoate. 4-Hydroxyphthalate <=> 3-Hydroxybenzoate + CO2 (R05375, EC 4.1.1.55). Catalysed by 4,5-dihydroxyphthalate decarboxylase: LWP59_07660.
- (3Z)-4-(2-Carboxyphenyl)-2-oxobut-3-enoate => 2-Carboxybenzaldehyde. (3Z)-4-(2-Carboxyphenyl)-2-oxobut-3-enoate + H2O <=> 2-Carboxybenzaldehyde + Pyruvate (R07713, EC 4.1.2.34). Catalysed by 4-(2-carboxyphenyl)-2-oxobut-3-enoate aldolase: LWP59_27075.

This pathway is Polycyclic aromatic hydrocarbon degradation - Amycolatopsis acidiphila.
KEGG pathway aacd00624
Class: Metabolism > Xenobiotics biodegradation and metabolism
